Steroid degradation - Phaeobacter sp. G2
KEGG pathway phae00984
Organism: Phaeobacter sp. G2 (Prokaryotes > Bacteria > Alphaproteobacteria > Phaeobacter)
The steps and any description are KEGG's general ones. This genome's genes are matched to them by orthology.
Class: Metabolism > Xenobiotics biodegradation and metabolism

[Reactions]
* 3-[(3aS,4S,5R,7aS)-5-Hydroxy-7a-methyl-1-oxooctahydro-1H-inden-4-yl]-3-oxopropanoyl-CoA => Acetyl-CoA + (3aS,4S,5R,7aS)-5-Hydroxy-7a-methyl-1-oxooctahydro-1H-indene-4-carboxyl-CoA. 3-[(3aS,4S,5R,7aS)-5-Hydroxy-7a-methyl-1-oxooctahydro-1H-inden-4-yl]-3-oxopropanoyl-CoA + CoA <=> (3aS,4S,5R,7aS)-5-Hydroxy-7a-methyl-1-oxooctahydro-1H-indene-4-carboxyl-CoA + Acetyl-CoA (R13479, EC 2.3.1.16). Catalysed by acetyl-CoA acyltransferase: N1037_04675.
* 9-Carboxy-6-methyl-3,7-dioxononanoyl-CoA => Acetyl-CoA + 7-Carboxy-4-methyl-5-oxoheptanoyl-CoA. 9-Carboxy-6-methyl-3,7-dioxononanoyl-CoA + CoA <=> 7-Carboxy-4-methyl-5-oxoheptanoyl-CoA + Acetyl-CoA (R13483, EC 2.3.1.16). Catalysed by acetyl-CoA acyltransferase: N1037_04675.
* (25R)-3-Oxocholest-4-en-26-oyl-CoA <=> (25S)-3-Oxocholest-4-en-26-oyl-CoA (R13462, EC 5.1.99.4). Catalysed by alpha-methylacyl-CoA racemase: N1037_03850, N1037_20355, N1037_23195.
* 3,24-Dioxocholest-4-en-26-oyl-CoA => Propanoyl-CoA + 3-Oxochol-4-en-24-oyl-CoA. 3,24-Dioxocholest-4-en-26-oyl-CoA + CoA <=> 3-Oxochol-4-en-24-oyl-CoA + Propanoyl-CoA (R13467, EC 2.3.1.16). Catalysed by acetyl-CoA acyltransferase: N1037_04675.
* 3,22-Dioxochol-4-en-24-oyl-CoA => Acetyl-CoA + 3-Oxopregnene-20-carboxyl-CoA. 3,22-Dioxochol-4-en-24-oyl-CoA + CoA <=> 3-Oxopregnene-20-carboxyl-CoA + Acetyl-CoA (R13471, EC 2.3.1.16). Catalysed by acetyl-CoA acyltransferase: N1037_04675.
